Pathway: Oxidative phosphorylation - Bulleidia sp. zg-1006
KEGG pathway bull00190
Organism: Bulleidia sp. zg-1006 (Prokaryotes > Bacteria > other Bacillota > Bulleidia)
Derived from the reference map by orthology, which does not show that the pathway is active here.
Class: Metabolism > Energy metabolism

Genes
  JOS54_00130: F0F1 ATP synthase subunit alpha [K02111; EC 7.1.2.2, 7.2.2.1]
  atpD (JOS54_00140): F0F1 ATP synthase subunit beta [K02112; EC 7.1.2.2, 7.2.2.1]
  atpG (JOS54_00135): ATP synthase F1 subunit gamma [K02115]
  atpH (JOS54_00125): ATP synthase F1 subunit delta [K02113]
  atpC (JOS54_00145): ATP synthase F1 subunit epsilon [K02114]
  JOS54_00110: F0F1 ATP synthase subunit A [K02108]
  JOS54_00120: ATP synthase F0 subunit B [K02109]
  JOS54_00115: F0F1 ATP synthase subunit C [K02110]
  JOS54_04525: V-type ATP synthase subunit A [K02117; EC 7.1.2.2, 7.2.2.1]
  JOS54_04520: V-type ATP synthase subunit B [K02118]
  JOS54_04550: V-type ATPase subunit [K02119]
  JOS54_04515: V-type ATP synthase subunit D [K02120]
  JOS54_04535: V-type ATP synthase subunit F [K02122]
  JOS54_04545: ATPase V [K02123]
  JOS54_04540: ATPase [K02124]
  JOS54_04940: Inorganic pyrophosphatase [K01507; EC 3.6.1.1]
  JOS54_01710: putative manganese-dependent inorganic diphosphatase [K15986; EC 3.6.1.1]
  JOS54_04995: putative manganese-dependent inorganic diphosphatase [K15986; EC 3.6.1.1]

Modules complete in this genome
  F-type ATPase, prokaryotes and chloroplasts (M00157)
